Organism: Qingshengfaniella alkalisoli. Proteins placed by automatic annotation (unreviewed entries).

Sub-pathway: 2-hydroxy-3-oxobutyl phosphate from D-ribulose 5-phosphate
Step 1 of 1: 3,4-dihydroxy-2-butanone-4-phosphate synthase (EC 4.1.99.12). Genes: ribB (FPZ52_03620, A0A5B8I861)
  D-ribulose 5-phosphate = (2S)-2-hydroxy-3-oxobutyl phosphate + formate + H(+) [RHEA:18457]

Sub-pathway: 5-amino-6-(D-ribitylamino)uracil from GTP
Step 1 of 4: GTP cyclohydrolase II (EC 3.5.4.25). Genes: ribA (FPZ52_01055, A0A5B8I731)
  GTP + 4 H2O = 2,5-diamino-6-hydroxy-4-(5-phosphoribosylamino)-pyrimidine + formate + 2 phosphate + 3 H(+) [RHEA:23704]
Step 2 of 4: diaminohydroxyphosphoribosylaminopyrimidine deaminase (EC 3.5.4.26); 5-amino-6-(5-phosphoribosylamino)uracil reductase (EC 1.1.1.193). Genes: ribD (FPZ52_03600, A0A5B8I8C5)
  2,5-diamino-6-hydroxy-4-(5-phosphoribosylamino)-pyrimidine + H2O + H(+) = 5-amino-6-(5-phospho-D-ribosylamino)uracil + NH4(+) [RHEA:21868]
  5-amino-6-(5-phospho-D-ribitylamino)uracil + NADP(+) = 5-amino-6-(5-phospho-D-ribosylamino)uracil + NADPH + H(+) [RHEA:17845]

Sub-pathway: riboflavin from 2-hydroxy-3-oxobutyl phosphate and 5-amino-6-(D-ribitylamino)uracil
Step 1 of 2: 6,7-dimethyl-8-ribityllumazine synthase (EC 2.5.1.78). Genes: ribH (FPZ52_03625, A0A5B8J2R0)
  (2S)-2-hydroxy-3-oxobutyl phosphate + 5-amino-6-(D-ribitylamino)uracil = 6,7-dimethyl-8-(1-D-ribityl)lumazine + phosphate + 2 H2O + H(+) [RHEA:26152]

Pathway: riboflavin biosynthesis (cofactor biosynthesis) in Qingshengfaniella alkalisoli.
